Inorganic Ion Transport and Metabolism in Brevibacillus choshinensis DSM 8552
Subsystem of EMBL GEMs Brevibacillus choshinensis DSM 8552, a genome-scale metabolic model of Brevibacillus choshinensis DSM 8552. It holds 23 reactions and 17 genes.
The model file names no subsystems; reactions are grouped by the subsystem or pathway that their identifiers have in BiGG, VMH, KEGG or MetaCyc, so a group may be only a fragment of its pathway.

1. Calcium (Ca+2) transport out via proton antiport (periplasm)
   Calcium [cytosol] + H+ [periplasm] → H+ [cytosol] + Calcium [periplasm]
   Genes: WP_055743409.1

2. Cadmium (+2) transport in via permease (no H+)
   Cadmium [periplasm] → Cadmium [cytosol]
   Genes: WP_055746452.1 or WP_055747563.1

3. Chloride transport out via proton antiport (2:1) (periplasm)
   H+ [cytosol] + 2 Chloride [periplasm] → 2 Chloride [cytosol] + H+ [periplasm]

4. Cobalt transport in via permease (no H+)
   Co2+ [periplasm] → Co2+ [cytosol]
   Genes: WP_055746452.1 or WP_055747563.1

5. Cuprous Oxidase (Cu+1), EC 1.16.3
   4 Cu+ + 4 H+ + O2 → 4 Cu2+ + 2 H2O  (periplasm)
   Genes: WP_055747211.1

6. Copper transport in via permease (no H+)
   Cu2+ [periplasm] → Cu2+ [cytosol]
   Genes: WP_055746452.1 or WP_055747563.1

7. FMNH2-dependent monooxygenase, EC 1.14.14.5
   Reduced FMN + Isethionic acid + O2 → FMN + Glycolaldehyde + H+ + H2O + Sulfite  (cytosol)
   Genes: WP_055745305.1

8. FMNH2-dependent monooxygenase (methanesulfonate), EC 1.14.14.5
   Reduced FMN + Methanesulfonate + O2 → Formaldehyde + FMN + H+ + H2O + Sulfite  (cytosol)
   Genes: WP_055745305.1

9. FMNH2-dependent monooxygenase (ethanesulfonate)
   Ethanesulfonate + Reduced FMN + O2 → Acetaldehyde + FMN + H+ + H2O + Sulfite  (cytosol)
   Genes: WP_055745305.1

10. FMNH2-dependent monooxygenase (butanesulfonate), EC 1.14.14.5
   Butanesulfonate + Reduced FMN + O2 → Butanal + FMN + H+ + H2O + Sulfite  (cytosol)
   Genes: WP_055745305.1

11. FMNH2-dependent monooxygenase (sulfoacetate)
   Reduced FMN + O2 + Sulfoacetate → FMN + Glyoxylate + H+ + H2O + Sulfite  (cytosol)
   Genes: WP_055745305.1

12. Iron (II) transport via ABC system (periplasm)
   ATP [cytosol] + H2O [cytosol] + Fe2+ [periplasm] → ADP [cytosol] + Fe2+ [cytosol] + H+ [cytosol] + Phosphate [cytosol]
   Genes: WP_055743114.1 or WP_055744909.1

13. Iron (+2) transport in via permease (no H+)
   Fe2+ [periplasm] → Fe2+ [cytosol]
   Genes: WP_055746452.1 or WP_055747563.1

14. Ferroxidase, EC 1.16.3.1
   4 Fe2+ + 4 H+ + O2 → 4 Fe3+ + 2 H2O  (periplasm)
   Genes: WP_055747211.1

15. Iron (III) transport via ABC system (periplasm to cytoplasm), EC 3.6.3.30
   ATP [cytosol] + H2O [cytosol] + Fe3+ [periplasm] → ADP [cytosol] + Fe3+ [cytosol] + H+ [cytosol] + Phosphate [cytosol]
   Genes: WP_055744015.1 and WP_055744016.1 and WP_055744989.1

16. Magnesium (Mg+2) ABC transporter (ubtake, periplasm), EC 3.6.3.2
   ATP [cytosol] + H2O [cytosol] + Magnesium [periplasm] → ADP [cytosol] + H+ [cytosol] + Magnesium [cytosol] + Phosphate [cytosol]
   Genes: WP_055746002.1

17. Manganese transport in via permease (no H+)
   Mn2+ [periplasm] → Mn2+ [cytosol]
   Genes: WP_055746452.1 or WP_055747563.1

18. Molybdate transport via ABC system (periplasm), EC 3.6.3.29
   ATP [cytosol] + H2O [cytosol] + Molybdate [periplasm] → ADP [cytosol] + H+ [cytosol] + Molybdate [cytosol] + Phosphate [cytosol]
   Genes: (WP_055743432.1 and WP_055743433.1) or (WP_055743674.1 and WP_055743675.1 and WP_055743676.1 and WP_055743677.1)

19. Ammonia reversible transport (periplasm)
   Ammonium [periplasm] ⇌ Ammonium [cytosol]
   Genes: none (spontaneous)

20. O2 transport via diffusion (periplasm)
   O2 [periplasm] ⇌ O2 [cytosol]
   Genes: none (spontaneous)

21. Sulfate transport via ABC system (periplasm), EC 3.6.3.25
   ATP [cytosol] + H2O [cytosol] + Sulfate [periplasm] → ADP [cytosol] + H+ [cytosol] + Phosphate [cytosol] + Sulfate [cytosol]
   Genes: WP_055743674.1 and WP_055743675.1 and WP_055743676.1 and WP_055743677.1

22. Thiosulfate transport via ABC system (periplasm), EC 3.6.3.25
   ATP [cytosol] + H2O [cytosol] + Thiosulfate [periplasm] → ADP [cytosol] + H+ [cytosol] + Phosphate [cytosol] + Thiosulfate [cytosol]
   Genes: WP_055743674.1 and WP_055743675.1 and WP_055743676.1 and WP_055743677.1

23. Zinc transport in via permease (no H+)
   Zinc [periplasm] → Zinc [cytosol]
   Genes: WP_055746452.1 or WP_055747563.1